Steroid degradation - Arcobacter sp. L
KEGG pathway arc00984
Organism: Arcobacter sp. L (Prokaryotes > Bacteria > Campylobacterota > Arcobacter)
The steps and any description are KEGG's general ones. This genome's genes are matched to them by orthology.
Class: Metabolism > Xenobiotics biodegradation and metabolism

## Reactions
  3-[(3aS,4S,5R,7aS)-5-Hydroxy-7a-methyl-1-oxooctahydro-1H-inden-4-yl]-3-oxopropanoyl-CoA => Acetyl-CoA + (3aS,4S,5R,7aS)-5-Hydroxy-7a-methyl-1-oxooctahydro-1H-indene-4-carboxyl-CoA. 3-[(3aS,4S,5R,7aS)-5-Hydroxy-7a-methyl-1-oxooctahydro-1H-inden-4-yl]-3-oxopropanoyl-CoA + CoA <=> (3aS,4S,5R,7aS)-5-Hydroxy-7a-methyl-1-oxooctahydro-1H-indene-4-carboxyl-CoA + Acetyl-CoA (R13479, EC 2.3.1.16). Catalysed by acetyl-CoA acyltransferase: ABLL_1921.
  9-Carboxy-6-methyl-3,7-dioxononanoyl-CoA => Acetyl-CoA + 7-Carboxy-4-methyl-5-oxoheptanoyl-CoA. 9-Carboxy-6-methyl-3,7-dioxononanoyl-CoA + CoA <=> 7-Carboxy-4-methyl-5-oxoheptanoyl-CoA + Acetyl-CoA (R13483, EC 2.3.1.16). Catalysed by acetyl-CoA acyltransferase: ABLL_1921.
  2-Hydroxy-cis-hex-2,4-dienoate => 4-Hydroxy-2-oxohexanoic acid. 2-Hydroxy-cis-hex-2,4-dienoate + H2O <=> 4-Hydroxy-2-oxohexanoic acid (R05864, EC 4.2.1.132). Catalysed by 2-oxopent-4-enoate/cis-2-oxohex-4-enoate hydratase: ABLL_2444.
  4-Hydroxy-2-oxohexanoic acid => Pyruvate + Propanal. Propanal + Pyruvate <=> 4-Hydroxy-2-oxohexanoic acid (R05298, EC 4.1.3.43). Catalysed by 4-hydroxy-2-oxovalerate/4-hydroxy-2-oxohexanoate aldolase: ABLL_2442.
  Propanal <=> Propanoyl-CoA. Propanal + NAD+ + CoA <=> Propanoyl-CoA + NADH + H+ (R09097, EC 1.2.1.87). Catalysed by acetaldehyde/propanal dehydrogenase: ABLL_2443.
  3,24-Dioxocholest-4-en-26-oyl-CoA => Propanoyl-CoA + 3-Oxochol-4-en-24-oyl-CoA. 3,24-Dioxocholest-4-en-26-oyl-CoA + CoA <=> 3-Oxochol-4-en-24-oyl-CoA + Propanoyl-CoA (R13467, EC 2.3.1.16). Catalysed by acetyl-CoA acyltransferase: ABLL_1921.
  3,22-Dioxochol-4-en-24-oyl-CoA => Acetyl-CoA + 3-Oxopregnene-20-carboxyl-CoA. 3,22-Dioxochol-4-en-24-oyl-CoA + CoA <=> 3-Oxopregnene-20-carboxyl-CoA + Acetyl-CoA (R13471, EC 2.3.1.16). Catalysed by acetyl-CoA acyltransferase: ABLL_1921.
